Organism: Komagataeibacter sucrofermentans. Proteins placed by automatic annotation (unreviewed entries).

Sub-pathway: 5-aminolevulinate from glycine
Step 1 of 1: 5-aminolevulinate synthase (EC 2.3.1.37). Genes: hemA (CFR77_01410, A0A318R0H7)
  succinyl-CoA + glycine + H(+) = 5-aminolevulinate + CO2 + CoA [RHEA:12921]

Sub-pathway: coproporphyrinogen-III from 5-aminolevulinate
Step 1 of 4: porphobilinogen synthase (EC 4.2.1.24). Genes: CFR77_05085 (A0A318QR25)
  2 5-aminolevulinate = porphobilinogen + 2 H2O + H(+) [RHEA:24064]
Step 2 of 4: hydroxymethylbilane synthase (EC 2.5.1.61). Genes: hemC (CFR77_00545, A0A318QUF5)
  4 porphobilinogen + H2O = hydroxymethylbilane + 4 NH4(+) [RHEA:13185]
Step 4 of 4: uroporphyrinogen decarboxylase (EC 4.1.1.37). Genes: hemE (CFR77_06235, A0A318QKV0)
  uroporphyrinogen III + 4 H(+) = coproporphyrinogen III + 4 CO2 [RHEA:19865]

Sub-pathway: protoporphyrinogen-IX from coproporphyrinogen-III (AdoMet route)
Step 1 of 1: coproporphyrinogen dehydrogenase (EC 1.3.98.3). Genes: hemN (CFR77_06290, A0A318QP34)
  coproporphyrinogen III + 2 S-adenosyl-L-methionine = protoporphyrinogen IX + 2 5'-deoxyadenosine + 2 L-methionine + 2 CO2 [RHEA:15425]

Sub-pathway: protoporphyrinogen-IX from coproporphyrinogen-III (O2 route)
Step 1 of 1: coproporphyrinogen oxidase (EC 1.3.3.3). Genes: hemF (CFR77_00500, A0A318QRQ0)
  coproporphyrinogen III + O2 + 2 H(+) = protoporphyrinogen IX + 2 CO2 + 2 H2O [RHEA:18257]

Sub-pathway: protoporphyrin-IX from protoporphyrinogen-IX
Step 1 of 1. Genes: CFR77_06225 (A0A318R1X7)
  protoporphyrinogen IX + 3 A = protoporphyrin IX + 3 AH2 [RHEA:62000]

Pathway: protoporphyrin-IX biosynthesis (porphyrin-containing compound metabolism) in Komagataeibacter sucrofermentans.
